Regulon: LOC_Os03g09170 targets (part 1 of 3)
Species: Oryza sativa Japonica Group
Database: PlantRegMap
Family: ERF
Method: promoter motif matches that lie in conserved elements or pass the FunTFBS conservation filter

Targets with a functional binding site (FunTFBS) (1777):
ChrSy.fgenesh.gene.28, ChrSy.fgenesh.gene.30, ChrSy.fgenesh.gene.74, ChrUn.fgenesh.gene.68, ChrUn.fgenesh.gene.69, ChrUn.fgenesh.gene.73, ChrUn.fgenesh.gene.74, ChrUn.fgenesh.gene.83, LOC_Os01g01580, LOC_Os01g02860, LOC_Os01g03940, LOC_Os01g04130, LOC_Os01g05250, LOC_Os01g05350, LOC_Os01g05680, LOC_Os01g06040, LOC_Os01g06350, LOC_Os01g06360, LOC_Os01g06454, LOC_Os01g06460, LOC_Os01g06990, LOC_Os01g07050, LOC_Os01g07120, LOC_Os01g07160, LOC_Os01g08770,
LOC_Os01g08880, LOC_Os01g08960, LOC_Os01g09246, LOC_Os01g09720, LOC_Os01g09760, LOC_Os01g10060, LOC_Os01g10100, LOC_Os01g10340, LOC_Os01g10480, LOC_Os01g10650, LOC_Os01g10760, LOC_Os01g10780, LOC_Os01g10790, LOC_Os01g12020, LOC_Os01g12220, LOC_Os01g12230, LOC_Os01g12270, LOC_Os01g12390, LOC_Os01g12500, LOC_Os01g12540, LOC_Os01g12610, LOC_Os01g12780, LOC_Os01g12860, LOC_Os01g12870, LOC_Os01g12880,
LOC_Os01g12890, LOC_Os01g13250, LOC_Os01g13590, LOC_Os01g13720, LOC_Os01g13730, LOC_Os01g14110, LOC_Os01g14320, LOC_Os01g14440, LOC_Os01g14750, LOC_Os01g15210, LOC_Os01g15800, LOC_Os01g16020, LOC_Os01g16900, LOC_Os01g16930, LOC_Os01g17065, LOC_Os01g18070, LOC_Os01g18680, LOC_Os01g18730, LOC_Os01g19260, LOC_Os01g19490, LOC_Os01g19580, LOC_Os01g19894, LOC_Os01g19910, LOC_Os01g20190, LOC_Os01g21585,
LOC_Os01g22430, LOC_Os01g22720, LOC_Os01g23180, LOC_Os01g23460, LOC_Os01g23970, LOC_Os01g24930, LOC_Os01g25240, LOC_Os01g25560, LOC_Os01g25610, LOC_Os01g25890, LOC_Os01g26070, LOC_Os01g27020, LOC_Os01g28000, LOC_Os01g28570, LOC_Os01g28650, LOC_Os01g29150, LOC_Os01g31570, LOC_Os01g31820, LOC_Os01g32890, LOC_Os01g32940, LOC_Os01g34200, LOC_Os01g34360, LOC_Os01g34440, LOC_Os01g34614, LOC_Os01g34710,
LOC_Os01g35990, LOC_Os01g36110, LOC_Os01g36720, LOC_Os01g36790, LOC_Os01g36860, LOC_Os01g38690, LOC_Os01g38970, LOC_Os01g39100, LOC_Os01g39136, LOC_Os01g40320, LOC_Os01g40820, LOC_Os01g40830, LOC_Os01g41110, LOC_Os01g41210, LOC_Os01g41600, LOC_Os01g42510, LOC_Os01g42630, LOC_Os01g42800, LOC_Os01g42950, LOC_Os01g42980, LOC_Os01g43020, LOC_Os01g43170, LOC_Os01g43400, LOC_Os01g43500, LOC_Os01g43880,
LOC_Os01g45350, LOC_Os01g45460, LOC_Os01g45850, LOC_Os01g46090, LOC_Os01g46210, LOC_Os01g46440, LOC_Os01g46650, LOC_Os01g46710, LOC_Os01g46800, LOC_Os01g48150, LOC_Os01g48490, LOC_Os01g49440, LOC_Os01g51060, LOC_Os01g51770, LOC_Os01g52390, LOC_Os01g53070, LOC_Os01g53100, LOC_Os01g53250, LOC_Os01g53280, LOC_Os01g53630, LOC_Os01g53820, LOC_Os01g53840, LOC_Os01g54020, LOC_Os01g54030, LOC_Os01g54380,
LOC_Os01g54390, LOC_Os01g54850, LOC_Os01g54910, LOC_Os01g56120, LOC_Os01g56140, LOC_Os01g56590, LOC_Os01g56990, LOC_Os01g57480, LOC_Os01g58220, LOC_Os01g58230, LOC_Os01g58350, LOC_Os01g59520, LOC_Os01g60430, LOC_Os01g60480, LOC_Os01g60790, LOC_Os01g61250, LOC_Os01g61300, LOC_Os01g61350, LOC_Os01g61420, LOC_Os01g61430, LOC_Os01g61530, LOC_Os01g61690, LOC_Os01g61814, LOC_Os01g62480, LOC_Os01g62620,
LOC_Os01g62640, LOC_Os01g63710, LOC_Os01g64590, LOC_Os01g64790, LOC_Os01g64900, LOC_Os01g65340, LOC_Os01g65730, LOC_Os01g66020, LOC_Os01g67134, LOC_Os01g67500, LOC_Os01g67530, LOC_Os01g67700, LOC_Os01g67720, LOC_Os01g68450, LOC_Os01g68524, LOC_Os01g68700, LOC_Os01g68810, LOC_Os01g69060, LOC_Os01g69090, LOC_Os01g69190, LOC_Os01g69900, LOC_Os01g70100, LOC_Os01g70820, LOC_Os01g71190, LOC_Os01g71250,
LOC_Os01g71660, LOC_Os01g71690, LOC_Os01g72090, LOC_Os01g72190, LOC_Os01g72205, LOC_Os01g72210, LOC_Os01g72590, LOC_Os01g73210, LOC_Os01g73790, LOC_Os01g74500, LOC_Os02g01110, LOC_Os02g01230, LOC_Os02g01340, LOC_Os02g01350, LOC_Os02g01410, LOC_Os02g01720, LOC_Os02g01740, LOC_Os02g01810, LOC_Os02g01910, LOC_Os02g01920, LOC_Os02g01990, LOC_Os02g02030, LOC_Os02g02730, LOC_Os02g02750, LOC_Os02g02990,
LOC_Os02g03530, LOC_Os02g03540, LOC_Os02g03590, LOC_Os02g04420, LOC_Os02g04430, LOC_Os02g04460, LOC_Os02g04660, LOC_Os02g05050, LOC_Os02g05130, LOC_Os02g05620, LOC_Os02g06370, LOC_Os02g06810, LOC_Os02g06830, LOC_Os02g06980, LOC_Os02g07310, LOC_Os02g07350, LOC_Os02g07450, LOC_Os02g07810, LOC_Os02g08060, LOC_Os02g08180, LOC_Os02g08370, LOC_Os02g09100, LOC_Os02g09290, LOC_Os02g09460, LOC_Os02g09650,
LOC_Os02g09690, LOC_Os02g09810, LOC_Os02g10794, LOC_Os02g10890, LOC_Os02g11850, LOC_Os02g12290, LOC_Os02g12330, LOC_Os02g12580, LOC_Os02g12850, LOC_Os02g13740, LOC_Os02g13910, LOC_Os02g14150, LOC_Os02g14460, LOC_Os02g14730, LOC_Os02g14860, LOC_Os02g14929, LOC_Os02g15130, LOC_Os02g15360, LOC_Os02g15370, LOC_Os02g15550, LOC_Os02g15610, LOC_Os02g16529, LOC_Os02g16600, LOC_Os02g17450, LOC_Os02g17610,
LOC_Os02g17880, LOC_Os02g17990, LOC_Os02g18390, LOC_Os02g18490, LOC_Os02g18580, LOC_Os02g19000, LOC_Os02g19040, LOC_Os02g19540, LOC_Os02g20420, LOC_Os02g20870, LOC_Os02g20880, LOC_Os02g21050, LOC_Os02g21460, LOC_Os02g21580, LOC_Os02g21880, LOC_Os02g22070, LOC_Os02g22460, LOC_Os02g24134, LOC_Os02g24750, LOC_Os02g25490, LOC_Os02g25930, LOC_Os02g26530, LOC_Os02g26730, LOC_Os02g27080, LOC_Os02g27740,
LOC_Os02g28100, LOC_Os02g28860, LOC_Os02g29220, LOC_Os02g29530, LOC_Os02g29700, LOC_Os02g30290, LOC_Os02g30624, LOC_Os02g30630, LOC_Os02g30800, LOC_Os02g31210, LOC_Os02g31830, LOC_Os02g32430, LOC_Os02g32460, LOC_Os02g32570, LOC_Os02g32730, LOC_Os02g33090, LOC_Os02g33560, LOC_Os02g33890, LOC_Os02g33980, LOC_Os02g34950, LOC_Os02g34960, LOC_Os02g35060, LOC_Os02g35150, LOC_Os02g35230, LOC_Os02g35250,
LOC_Os02g35600, LOC_Os02g35910, LOC_Os02g35950, LOC_Os02g36570, LOC_Os02g36940, LOC_Os02g36990, LOC_Os02g37220, LOC_Os02g37600, LOC_Os02g37810, LOC_Os02g38180, LOC_Os02g38340, LOC_Os02g38680, LOC_Os02g39370, LOC_Os02g40210, LOC_Os02g40430, LOC_Os02g40880, LOC_Os02g41650, LOC_Os02g41800, LOC_Os02g41980, LOC_Os02g42330, LOC_Os02g42700, LOC_Os02g42710, LOC_Os02g43310, LOC_Os02g43519, LOC_Os02g43830,
LOC_Os02g43950, LOC_Os02g44124, LOC_Os02g44599, LOC_Os02g44690, LOC_Os02g44710, LOC_Os02g45080, LOC_Os02g45580, LOC_Os02g46200, LOC_Os02g46340, LOC_Os02g46690, LOC_Os02g47070, LOC_Os02g47130, LOC_Os02g47150, LOC_Os02g48340, LOC_Os02g48470, LOC_Os02g48530, LOC_Os02g49080, LOC_Os02g49130, LOC_Os02g49150, LOC_Os02g49260, LOC_Os02g49420, LOC_Os02g49610, LOC_Os02g49620, LOC_Os02g50060, LOC_Os02g50290,
LOC_Os02g50880, LOC_Os02g50940, LOC_Os02g51400, LOC_Os02g51410, LOC_Os02g51580, LOC_Os02g51830, LOC_Os02g51840, LOC_Os02g52900, LOC_Os02g52934, LOC_Os02g53169, LOC_Os02g53880, LOC_Os02g53950, LOC_Os02g54040, LOC_Os02g54160, LOC_Os02g54200, LOC_Os02g54410, LOC_Os02g54720, LOC_Os02g54860, LOC_Os02g55020, LOC_Os02g55140, LOC_Os02g55950, LOC_Os02g56014, LOC_Os02g56020, LOC_Os02g56360, LOC_Os02g56910,
LOC_Os02g56980, LOC_Os02g56990, LOC_Os02g57000, LOC_Os02g57170, LOC_Os02g57180, LOC_Os02g57290, LOC_Os02g57330, LOC_Os02g57340, LOC_Os02g57540, LOC_Os02g57980, LOC_Os02g57990, LOC_Os02g58510, LOC_Os02g58520, LOC_Os02g58630, LOC_Os02g58800, LOC_Os03g01860, LOC_Os03g01890, LOC_Os03g01900, LOC_Os03g01910, LOC_Os03g01970, LOC_Os03g02150, LOC_Os03g02310, LOC_Os03g02420, LOC_Os03g02480, LOC_Os03g02980,
LOC_Os03g03000, LOC_Os03g03390, LOC_Os03g03470, LOC_Os03g03710, LOC_Os03g04390, LOC_Os03g04750, LOC_Os03g05090, LOC_Os03g05160, LOC_Os03g05225, LOC_Os03g05320, LOC_Os03g05570, LOC_Os03g06510, LOC_Os03g06760, LOC_Os03g06870, LOC_Os03g06900, LOC_Os03g06980, LOC_Os03g07340, LOC_Os03g07739, LOC_Os03g07790, LOC_Os03g07800, LOC_Os03g07840, LOC_Os03g07850, LOC_Os03g08140, LOC_Os03g08630, LOC_Os03g09030,
LOC_Os03g09300, LOC_Os03g09830, LOC_Os03g10410, LOC_Os03g10670, LOC_Os03g10960, LOC_Os03g11040, LOC_Os03g11540, LOC_Os03g11690, LOC_Os03g11990, LOC_Os03g12900, LOC_Os03g12930, LOC_Os03g13640, LOC_Os03g14270, LOC_Os03g15010, LOC_Os03g15390, LOC_Os03g16660, LOC_Os03g16824, LOC_Os03g16870, LOC_Os03g16874, LOC_Os03g17030, LOC_Os03g18090, LOC_Os03g18220, LOC_Os03g18360, LOC_Os03g18830, LOC_Os03g18840,
LOC_Os03g19275, LOC_Os03g19480, LOC_Os03g19490, LOC_Os03g20500, LOC_Os03g20710, LOC_Os03g20750, LOC_Os03g21310, LOC_Os03g22060, LOC_Os03g22070, LOC_Os03g22610, LOC_Os03g22880, LOC_Os03g24170, LOC_Os03g24180, LOC_Os03g24184, LOC_Os03g24250, LOC_Os03g24560, LOC_Os03g24880, LOC_Os03g24890, LOC_Os03g25080, LOC_Os03g25250, LOC_Os03g25260, LOC_Os03g25680, LOC_Os03g25770, LOC_Os03g26070, LOC_Os03g26490,
LOC_Os03g26760, LOC_Os03g26990, LOC_Os03g27110, LOC_Os03g27200, LOC_Os03g27280, LOC_Os03g27290, LOC_Os03g27550, LOC_Os03g27710, LOC_Os03g27890, LOC_Os03g28400, LOC_Os03g28920, LOC_Os03g29910, LOC_Os03g30220, LOC_Os03g30290, LOC_Os03g30440, LOC_Os03g30650, LOC_Os03g30680, LOC_Os03g31790, LOC_Os03g32314, LOC_Os03g32330, LOC_Os03g32580, LOC_Os03g32630, LOC_Os03g33060, LOC_Os03g34040, LOC_Os03g34120,
LOC_Os03g34270, LOC_Os03g35420, LOC_Os03g36419, LOC_Os03g37030, LOC_Os03g37440, LOC_Os03g37700, LOC_Os03g37760, LOC_Os03g38390, LOC_Os03g38500, LOC_Os03g38510, LOC_Os03g38650, LOC_Os03g38860, LOC_Os03g38980, LOC_Os03g38990, LOC_Os03g39700, LOC_Os03g41419, LOC_Os03g41662, LOC_Os03g41932, LOC_Os03g42010, LOC_Os03g42040, LOC_Os03g42480, LOC_Os03g42490, LOC_Os03g42720, LOC_Os03g43684, LOC_Os03g43900,
LOC_Os03g43980, LOC_Os03g44230, LOC_Os03g44780, LOC_Os03g44890, LOC_Os03g45180, LOC_Os03g45260, LOC_Os03g46420, LOC_Os03g46600, LOC_Os03g46710, LOC_Os03g46770, LOC_Os03g47260, LOC_Os03g48050, LOC_Os03g48840, LOC_Os03g48850, LOC_Os03g49220, LOC_Os03g49360, LOC_Os03g49570, LOC_Os03g49650, LOC_Os03g50220, LOC_Os03g50364, LOC_Os03g50380, LOC_Os03g50500, LOC_Os03g51380, LOC_Os03g51670, LOC_Os03g51900,
LOC_Os03g52280, LOC_Os03g52400, LOC_Os03g52760, LOC_Os03g52780, LOC_Os03g52840, LOC_Os03g52970, LOC_Os03g53280, LOC_Os03g53400, LOC_Os03g53440, LOC_Os03g53720, LOC_Os03g53880, LOC_Os03g53920, LOC_Os03g54000, LOC_Os03g54063, LOC_Os03g55014, LOC_Os03g55200, LOC_Os03g56241, LOC_Os03g56390, LOC_Os03g56830, LOC_Os03g57060, LOC_Os03g57290, LOC_Os03g58280, LOC_Os03g58430, LOC_Os03g58640, LOC_Os03g58720,
LOC_Os03g58740, LOC_Os03g59700, LOC_Os03g59710, LOC_Os03g59740, LOC_Os03g60240, LOC_Os03g60630, LOC_Os03g60780, LOC_Os03g60920, LOC_Os03g61100, LOC_Os03g61140, LOC_Os03g61330, LOC_Os03g61340, LOC_Os03g61540, LOC_Os03g61600, LOC_Os03g61690, LOC_Os03g61970, LOC_Os03g62100, LOC_Os03g62200, LOC_Os03g62490, LOC_Os03g62780, LOC_Os03g63400, LOC_Os03g63440, LOC_Os03g63670, LOC_Os03g63720, LOC_Os03g63730,
LOC_Os03g63920, LOC_Os03g64080, LOC_Os04g01280, LOC_Os04g01570, LOC_Os04g02330, LOC_Os04g02940, LOC_Os04g04970, LOC_Os04g07500, LOC_Os04g08792, LOC_Os04g09330, LOC_Os04g10210, LOC_Os04g10214, LOC_Os04g10219, LOC_Os04g10230, LOC_Os04g10360, LOC_Os04g12000, LOC_Os04g12460, LOC_Os04g12790, LOC_Os04g13150, LOC_Os04g14510, LOC_Os04g14820, LOC_Os04g15780, LOC_Os04g15790, LOC_Os04g16060, LOC_Os04g16190,
LOC_Os04g16670, LOC_Os04g17220, LOC_Os04g18790, LOC_Os04g20360, LOC_Os04g20590, LOC_Os04g20930, LOC_Os04g21130, LOC_Os04g21650, LOC_Os04g22420, LOC_Os04g23210, LOC_Os04g23240, LOC_Os04g23710, LOC_Os04g24950, LOC_Os04g25320, LOC_Os04g26994, LOC_Os04g27410, LOC_Os04g28010, LOC_Os04g28060, LOC_Os04g29050, LOC_Os04g29380, LOC_Os04g29400, LOC_Os04g29850, LOC_Os04g30230, LOC_Os04g31040, LOC_Os04g31240,
LOC_Os04g32600, LOC_Os04g32610, LOC_Os04g32760, LOC_Os04g33120, LOC_Os04g33300, LOC_Os04g33460, LOC_Os04g33470, LOC_Os04g33480, LOC_Os04g34050, LOC_Os04g34180, LOC_Os04g35250, LOC_Os04g35290, LOC_Os04g35390, LOC_Os04g35480, LOC_Os04g35490, LOC_Os04g35650, LOC_Os04g36610, LOC_Os04g36630, LOC_Os04g36880, LOC_Os04g37740, LOC_Os04g38540, LOC_Os04g38630, LOC_Os04g38700, LOC_Os04g38730, LOC_Os04g38980,
LOC_Os04g39000, LOC_Os04g39220, LOC_Os04g40040, LOC_Os04g40130, LOC_Os04g40270, LOC_Os04g40320, LOC_Os04g40730, LOC_Os04g40740, LOC_Os04g40840, LOC_Os04g41200, LOC_Os04g41220, LOC_Os04g41300, LOC_Os04g41510, LOC_Os04g41920, LOC_Os04g41930, LOC_Os04g42010, LOC_Os04g42120, LOC_Os04g42200, LOC_Os04g42270, LOC_Os04g42830, LOC_Os04g42990, LOC_Os04g43140, LOC_Os04g43580, LOC_Os04g43650, LOC_Os04g43700,
LOC_Os04g43790, LOC_Os04g44270, LOC_Os04g45280, LOC_Os04g45360, LOC_Os04g45440, LOC_Os04g45650, LOC_Os04g45750, LOC_Os04g46610, LOC_Os04g46620, LOC_Os04g46894, LOC_Os04g47010, LOC_Os04g47140, LOC_Os04g48240, LOC_Os04g48440, LOC_Os04g48720, LOC_Os04g50750, LOC_Os04g51009, LOC_Os04g52240, LOC_Os04g52560, LOC_Os04g52570, LOC_Os04g52700, LOC_Os04g53600, LOC_Os04g54330, LOC_Os04g54340, LOC_Os04g54630,
LOC_Os04g55700, LOC_Os04g56000, LOC_Os04g56350, LOC_Os04g56510, LOC_Os04g56600, LOC_Os04g56640, LOC_Os04g56810, LOC_Os04g57480, LOC_Os04g57490, LOC_Os04g57860, LOC_Os04g58055, LOC_Os04g58340, LOC_Os04g58350, LOC_Os04g58600, LOC_Os04g59360, LOC_Os04g59400, LOC_Os04g59460, LOC_Os05g01310, LOC_Os05g01860, LOC_Os05g02030, LOC_Os05g02050, LOC_Os05g02080, LOC_Os05g02400, LOC_Os05g02410, LOC_Os05g02540,
LOC_Os05g02560, LOC_Os05g03510, LOC_Os05g03560, LOC_Os05g05240, LOC_Os05g05320, LOC_Os05g05520, LOC_Os05g05560, LOC_Os05g05580, LOC_Os05g05610, LOC_Os05g05860, LOC_Os05g06250, LOC_Os05g06540, LOC_Os05g06790, LOC_Os05g06910, LOC_Os05g07050, LOC_Os05g07620, LOC_Os05g08040, LOC_Os05g08350, LOC_Os05g08400, LOC_Os05g08410, LOC_Os05g08414, LOC_Os05g08460, LOC_Os05g08740, LOC_Os05g08920, LOC_Os05g09000,
LOC_Os05g09050, LOC_Os05g10360, LOC_Os05g11090, LOC_Os05g11240, LOC_Os05g11710, LOC_Os05g12330, LOC_Os05g12808, LOC_Os05g13790, LOC_Os05g13804, LOC_Os05g14310, LOC_Os05g14710, LOC_Os05g14840, LOC_Os05g14990, LOC_Os05g15100, LOC_Os05g15120, LOC_Os05g15370, LOC_Os05g15670, LOC_Os05g16860, LOC_Os05g19520, LOC_Os05g20810, LOC_Os05g22370, LOC_Os05g22970, LOC_Os05g23600, LOC_Os05g25030, LOC_Os05g25510,
LOC_Os05g26660, LOC_Os05g27900, LOC_Os05g27940, LOC_Os05g27950, LOC_Os05g27960, LOC_Os05g28320, LOC_Os05g31290, LOC_Os05g31390, LOC_Os05g31420, LOC_Os05g32310, LOC_Os05g34070, LOC_Os05g34130, LOC_Os05g34220, LOC_Os05g35560, LOC_Os05g35630, LOC_Os05g35900, LOC_Os05g36050, LOC_Os05g36320, LOC_Os05g37000, LOC_Os05g37330, LOC_Os05g37490, LOC_Os05g37884, LOC_Os05g37920, LOC_Os05g38020, LOC_Os05g38490,
LOC_Os05g38580, LOC_Os05g38870, LOC_Os05g39170, LOC_Os05g39260, LOC_Os05g39360, LOC_Os05g39390, LOC_Os05g39500, LOC_Os05g40260, LOC_Os05g40300, LOC_Os05g40720, LOC_Os05g40730, LOC_Os05g40820, LOC_Os05g41000, LOC_Os05g41100, LOC_Os05g41110, LOC_Os05g41570, LOC_Os05g41710, LOC_Os05g41980, LOC_Os05g42110, LOC_Os05g42120, LOC_Os05g42140, LOC_Os05g42240, LOC_Os05g42340, LOC_Os05g42420, LOC_Os05g43050,
LOC_Os05g43460, LOC_Os05g43590, LOC_Os05g44070, LOC_Os05g44550, LOC_Os05g44580, LOC_Os05g44950, LOC_Os05g45270, LOC_Os05g45320, LOC_Os05g45350, LOC_Os05g45560, LOC_Os05g46270, LOC_Os05g46280, LOC_Os05g46300, LOC_Os05g46550, LOC_Os05g46570, LOC_Os05g47510, LOC_Os05g47640, LOC_Os05g47890, LOC_Os05g47970, LOC_Os05g48350, LOC_Os05g48360, LOC_Os05g48410, LOC_Os05g48520, LOC_Os05g48940, LOC_Os05g49250,
LOC_Os05g49980, LOC_Os05g50400, LOC_Os05g50650, LOC_Os05g50654, LOC_Os05g50690, LOC_Os05g50810, LOC_Os05g51119, LOC_Os05g51640, LOC_Os05g51650, LOC_Os05g51830, LOC_Os06g01190, LOC_Os06g01460, LOC_Os06g01470, LOC_Os06g01670, LOC_Os06g01680, LOC_Os06g01810, LOC_Os06g02040, LOC_Os06g02100, LOC_Os06g02110, LOC_Os06g02160, LOC_Os06g02270, LOC_Os06g03920, LOC_Os06g04010, LOC_Os06g04040, LOC_Os06g05080,
LOC_Os06g05140, LOC_Os06g06670, LOC_Os06g06780, LOC_Os06g07140, LOC_Os06g07270, LOC_Os06g07580, LOC_Os06g07590, LOC_Os06g07860, LOC_Os06g07960, LOC_Os06g08300, LOC_Os06g08320, LOC_Os06g08380, LOC_Os06g08740, LOC_Os06g09050, LOC_Os06g09060, LOC_Os06g09310, LOC_Os06g09400, LOC_Os06g09570, LOC_Os06g09630, LOC_Os06g09800, LOC_Os06g09950, LOC_Os06g10280, LOC_Os06g10690, LOC_Os06g10920, LOC_Os06g11110,
LOC_Os06g11120, LOC_Os06g12000, LOC_Os06g12060, LOC_Os06g12070, LOC_Os06g12400, LOC_Os06g12680, LOC_Os06g12950, LOC_Os06g13170, LOC_Os06g13220, LOC_Os06g13680, LOC_Os06g14040, LOC_Os06g14070, LOC_Os06g14180, LOC_Os06g14650, LOC_Os06g14750, LOC_Os06g16040, LOC_Os06g16290, LOC_Os06g17130, LOC_Os06g17140, LOC_Os06g17460, LOC_Os06g19030, LOC_Os06g19690, LOC_Os06g19854, LOC_Os06g19900, LOC_Os06g20050,
LOC_Os06g20130, LOC_Os06g20190, LOC_Os06g20470, LOC_Os06g21330, LOC_Os06g21650, LOC_Os06g22150, LOC_Os06g22260, LOC_Os06g22520, LOC_Os06g22690, LOC_Os06g23380, LOC_Os06g24160, LOC_Os06g24460, LOC_Os06g24610, LOC_Os06g28870, LOC_Os06g28970, LOC_Os06g29010, LOC_Os06g30330, LOC_Os06g30850, LOC_Os06g30920, LOC_Os06g30940, LOC_Os06g31210, LOC_Os06g31220, LOC_Os06g32340, LOC_Os06g33170, LOC_Os06g33210,
LOC_Os06g33549, LOC_Os06g33980, LOC_Os06g34070, LOC_Os06g34540, LOC_Os06g34640, LOC_Os06g34690, LOC_Os06g34880, LOC_Os06g36210, LOC_Os06g36710, LOC_Os06g36920, LOC_Os06g36930, LOC_Os06g37020, LOC_Os06g37190, LOC_Os06g37430, LOC_Os06g38460, LOC_Os06g39510, LOC_Os06g39520, LOC_Os06g39550, LOC_Os06g39650, LOC_Os06g39906, LOC_Os06g40010, LOC_Os06g40600, LOC_Os06g40740, LOC_Os06g41800, LOC_Os06g42710,
LOC_Os06g42840, LOC_Os06g43120, LOC_Os06g43690, LOC_Os06g43790, LOC_Os06g43890, LOC_Os06g43900, LOC_Os06g44210, LOC_Os06g44640, LOC_Os06g44760, LOC_Os06g45360, LOC_Os06g45370, LOC_Os06g45780, LOC_Os06g46570, LOC_Os06g47100, LOC_Os06g47210, LOC_Os06g47850, LOC_Os06g47950, LOC_Os06g48235, LOC_Os06g48280, LOC_Os06g48350, LOC_Os06g48630, LOC_Os06g48660, LOC_Os06g48760, LOC_Os06g48780, LOC_Os06g49080,
LOC_Os06g49150, LOC_Os06g49350, LOC_Os06g49490, LOC_Os06g49505, LOC_Os06g49710, LOC_Os06g50630, LOC_Os06g50780, LOC_Os06g50870, LOC_Os06g50910, LOC_Os06g50970, LOC_Os06g51240, LOC_Os06g51400, LOC_Os06g51500, LOC_Os07g01020, LOC_Os07g01920, LOC_Os07g01930, LOC_Os07g02300, LOC_Os07g02600, LOC_Os07g03180, LOC_Os07g03200, LOC_Os07g03980, LOC_Os07g04750, LOC_Os07g04970, LOC_Os07g05930, LOC_Os07g06060,
LOC_Os07g06240, LOC_Os07g06610, LOC_Os07g07360, LOC_Os07g07620, LOC_Os07g08170, LOC_Os07g08190, LOC_Os07g08410, LOC_Os07g08970, LOC_Os07g09450, LOC_Os07g09610, LOC_Os07g09650, LOC_Os07g09710, LOC_Os07g10180, LOC_Os07g10690, LOC_Os07g10720, LOC_Os07g11020, LOC_Os07g11110, LOC_Os07g11830, LOC_Os07g12370, LOC_Os07g12400, LOC_Os07g12650, LOC_Os07g12660, LOC_Os07g13319, LOC_Os07g14630, LOC_Os07g14750,
LOC_Os07g14900, LOC_Os07g15590, LOC_Os07g16210, LOC_Os07g16330, LOC_Os07g17490, LOC_Os07g17520, LOC_Os07g17780, LOC_Os07g18030, LOC_Os07g18140, LOC_Os07g19170, LOC_Os07g19190, LOC_Os07g19390, LOC_Os07g20544, LOC_Os07g22024, LOC_Os07g22210, LOC_Os07g22450, LOC_Os07g22460, LOC_Os07g22840, LOC_Os07g23430, LOC_Os07g23460, LOC_Os07g23510, LOC_Os07g24170, LOC_Os07g25420, LOC_Os07g25430, LOC_Os07g25980,
LOC_Os07g26240, LOC_Os07g26540, LOC_Os07g26570, LOC_Os07g26720, LOC_Os07g26950, LOC_Os07g26974, LOC_Os07g28290, LOC_Os07g28360, LOC_Os07g29140, LOC_Os07g29560, LOC_Os07g30240, LOC_Os07g32430, LOC_Os07g32440, LOC_Os07g32530, LOC_Os07g32670, LOC_Os07g32950, LOC_Os07g32960, LOC_Os07g33220, LOC_Os07g33330, LOC_Os07g33520, LOC_Os07g33570, LOC_Os07g33954, LOC_Os07g33997, LOC_Os07g36130, LOC_Os07g36260,
LOC_Os07g36320, LOC_Os07g36810, LOC_Os07g36910, LOC_Os07g37550, LOC_Os07g37700, LOC_Os07g37820, LOC_Os07g38360, LOC_Os07g38670, LOC_Os07g38910, LOC_Os07g39320, LOC_Os07g39660, LOC_Os07g39730, LOC_Os07g39880, LOC_Os07g40510, LOC_Os07g40520, LOC_Os07g40920, LOC_Os07g41080, LOC_Os07g41210, LOC_Os07g41420, LOC_Os07g41730, LOC_Os07g42560, LOC_Os07g42770, LOC_Os07g43080, LOC_Os07g43140, LOC_Os07g43190,
LOC_Os07g43230, LOC_Os07g43970, LOC_Os07g44320, LOC_Os07g44350, LOC_Os07g44730, LOC_Os07g45194, LOC_Os07g45250, LOC_Os07g45290, LOC_Os07g45300, LOC_Os07g45360, LOC_Os07g45860, LOC_Os07g46420, LOC_Os07g46450, LOC_Os07g46620, LOC_Os07g46720, LOC_Os07g46770, LOC_Os07g46800, LOC_Os07g47280, LOC_Os07g48300, LOC_Os07g48610, LOC_Os07g49200, LOC_Os08g01130, LOC_Os08g01650, LOC_Os08g01840, LOC_Os08g01930,
LOC_Os08g02030, LOC_Os08g02190, LOC_Os08g02380, LOC_Os08g02670, LOC_Os08g02904, LOC_Os08g03540, LOC_Os08g03579, LOC_Os08g03640, LOC_Os08g03760, LOC_Os08g03990, LOC_Os08g05290, LOC_Os08g05460, LOC_Os08g05540, LOC_Os08g05550, LOC_Os08g06050, LOC_Os08g06070, LOC_Os08g06130, LOC_Os08g06160, LOC_Os08g06220, LOC_Os08g06344, LOC_Os08g06460, LOC_Os08g06520, LOC_Os08g06530, LOC_Os08g06810, LOC_Os08g06830,
LOC_Os08g06870, LOC_Os08g06880, LOC_Os08g07640, LOC_Os08g07850, LOC_Os08g08380, LOC_Os08g08910, LOC_Os08g09100, LOC_Os08g09900, LOC_Os08g10400, LOC_Os08g11650, LOC_Os08g13060, LOC_Os08g13480, LOC_Os08g13699, LOC_Os08g13860, LOC_Os08g15070, LOC_Os08g15090, LOC_Os08g15450, LOC_Os08g17655, LOC_Os08g18044, LOC_Os08g19170, LOC_Os08g19310, LOC_Os08g19790, LOC_Os08g19850, LOC_Os08g19930, LOC_Os08g20492,
LOC_Os08g22400, LOC_Os08g22840, LOC_Os08g23440, LOC_Os08g23670, LOC_Os08g23820, LOC_Os08g24740, LOC_Os08g24760, LOC_Os08g25470, LOC_Os08g26860, LOC_Os08g27070, LOC_Os08g27250, LOC_Os08g27940, LOC_Os08g27970, LOC_Os08g28870, LOC_Os08g28980, LOC_Os08g29150, LOC_Os08g29900, LOC_Os08g29950, LOC_Os08g30240, LOC_Os08g30360, LOC_Os08g30560, LOC_Os08g30690, LOC_Os08g30830, LOC_Os08g31080, LOC_Os08g31180,
LOC_Os08g31210, LOC_Os08g31360, LOC_Os08g31740, LOC_Os08g31810, LOC_Os08g31930, LOC_Os08g33460, LOC_Os08g33650, LOC_Os08g33700, LOC_Os08g33740, LOC_Os08g33750, LOC_Os08g34370, LOC_Os08g34560, LOC_Os08g35740, LOC_Os08g36690, LOC_Os08g37310, LOC_Os08g37960, LOC_Os08g38160, LOC_Os08g38450, LOC_Os08g38510, LOC_Os08g38690, LOC_Os08g39174, LOC_Os08g39600, LOC_Os08g39650, LOC_Os08g40140, LOC_Os08g40170,
LOC_Os08g40820, LOC_Os08g40890, LOC_Os08g41100, LOC_Os08g41370, LOC_Os08g41540, LOC_Os08g41810, LOC_Os08g42380, LOC_Os08g42390, LOC_Os08g42540, LOC_Os08g42550, LOC_Os08g42910, LOC_Os08g42920, LOC_Os08g43360, LOC_Os08g44210, LOC_Os08g44280, LOC_Os08g44420, LOC_Os08g44480, LOC_Os09g01620, LOC_Os09g01670, LOC_Os09g02370, LOC_Os09g03230, LOC_Os09g04480, LOC_Os09g05040, LOC_Os09g07040, LOC_Os09g07050,
LOC_Os09g07110, LOC_Os09g07780, LOC_Os09g07920, LOC_Os09g08330, LOC_Os09g08430, LOC_Os09g09380, LOC_Os09g09790, LOC_Os09g09960, LOC_Os09g10630, LOC_Os09g11830, LOC_Os09g12210, LOC_Os09g12540, LOC_Os09g12580, LOC_Os09g12710, LOC_Os09g14050, LOC_Os09g15530, LOC_Os09g15540, LOC_Os09g15870, LOC_Os09g16720, LOC_Os09g16870, LOC_Os09g17040, LOC_Os09g17760, LOC_Os09g17870, LOC_Os09g18010, LOC_Os09g19734,
LOC_Os09g19800, LOC_Os09g19830, LOC_Os09g19950, LOC_Os09g20020, LOC_Os09g20430, LOC_Os09g20530, LOC_Os09g20560, LOC_Os09g20820, LOC_Os09g20840, LOC_Os09g21260, LOC_Os09g21960, LOC_Os09g22280, LOC_Os09g23170, LOC_Os09g23360, LOC_Os09g23740, LOC_Os09g24320, LOC_Os09g24670, LOC_Os09g25220, LOC_Os09g25450, LOC_Os09g26170, LOC_Os09g26190, LOC_Os09g26670, LOC_Os09g26740, LOC_Os09g26780, LOC_Os09g26900,
LOC_Os09g27070, LOC_Os09g27240, LOC_Os09g27270, LOC_Os09g27540, LOC_Os09g27734, LOC_Os09g27740, LOC_Os09g28250, LOC_Os09g28440, LOC_Os09g28810, LOC_Os09g28820, LOC_Os09g29170, LOC_Os09g29350, LOC_Os09g29370, LOC_Os09g29750, LOC_Os09g29760, LOC_Os09g29910, LOC_Os09g31050, LOC_Os09g31060, LOC_Os09g32169, LOC_Os09g32650, LOC_Os09g32972, LOC_Os09g33870, LOC_Os09g33992, LOC_Os09g34000, LOC_Os09g34214
